Homologous recombination - Butyricimonas virosa
KEGG pathway bvir03440
Organism: Butyricimonas virosa (Prokaryotes > Bacteria > Bacteroidota > Butyricimonas)
Genes are placed on KEGG's reference pathway by orthology. The organism may not use every step.
Class: Genetic Information Processing > Replication and repair

Homologous recombination (HR) is essential for the accurate repair of DNA double-strand breaks (DSBs), potentially lethal lesions. HR takes place in the late S-G2 phase of the cell cycle and involves the generation of a single-stranded region of DNA, followed by strand invasion, formation of a Holliday junction, DNA synthesis using the intact strand as a template, branch migration and resolution. It is investigated that RecA/Rad51 family proteins play a central role. The breast cancer susceptibility protein Brca2 and the RecQ helicase BLM (Bloom syndrome mutated) are tumor suppressors that maintain genome integrity, at least in part, through HR.

Genes:
- recJ (I6J59_07445): single-stranded-DNA-specific exonuclease RecJ [K07462; EC 3.1.-.-]
- I6J59_08295: single-stranded DNA-binding protein [K03111]
- I6J59_11080: single-stranded DNA-binding protein [K03111]
- I6J59_17015: DNA replication/repair protein RecF [K03629]
- recO (I6J59_01805): DNA repair protein RecO [K03584]
- recR (I6J59_07440): recombination protein RecR [K06187]
- recA (I6J59_10515): recombinase RecA [K03553]
- ruvA (I6J59_18145): Holliday junction branch migration protein RuvA [K03550]
- ruvB (I6J59_04695): Holliday junction branch migration DNA helicase RuvB [K03551; EC 5.6.2.4]
- ruvC (I6J59_10835): crossover junction endodeoxyribonuclease RuvC [K01159; EC 3.1.21.10]
- I6J59_02535: putative DNA binding domain-containing protein [K03655; EC 5.6.2.4]
- recG (I6J59_06450): ATP-dependent DNA helicase RecG [K03655; EC 5.6.2.4]
- I6J59_07900: putative DNA binding domain-containing protein [K03655; EC 5.6.2.4]
- dnaE (I6J59_03675): DNA polymerase III subunit alpha [K02337; EC 2.7.7.7]
- dnaN (I6J59_09810): DNA polymerase III subunit beta [K02338; EC 2.7.7.7]
- I6J59_16530: DNA polymerase III subunit gamma/tau [K02343; EC 2.7.7.7]
- holA (I6J59_13500): DNA polymerase III subunit delta [K02340; EC 2.7.7.7]
- I6J59_04780: DNA polymerase III subunit delta [K02341; EC 2.7.7.7]
- I6J59_09815: ribonuclease H-like domain-containing protein [K02342; EC 2.7.7.7]
- I6J59_11740: 3'-5' exonuclease [K02342; EC 2.7.7.7]
- I6J59_18760: 3'-5' exonuclease [K02342; EC 2.7.7.7]
- priA (I6J59_16575): primosomal protein N' [K04066; EC 5.6.2.4]
